glycine betaine biosynthesis III (plants)

Organism: Chlamydomonas reinhardtii
Source: ChlamyCyc 9.0 (computationally predicted pathway/genome database)

Reactions in order:
1. choline + oxygen + 2 reduced ferredoxin [iron-sulfur] cluster + 2 H+ => betaine aldehyde hydrate + H2O + 2 oxidized ferredoxin [iron-sulfur] cluster (EC 1.14.15.7; RXN1F-357)
   no enzyme is linked to this step in the database
2. betaine aldehyde hydrate <=> betaine aldehyde + H2O (RXN-6268; spontaneous)
3. betaine aldehyde + NAD+ + H2O <=> 2 H+ + glycine betaine + NADH (EC 1.2.1.8; BADH-RXN)
   enzyme: betaine aldehyde dehydrogenase, encoded by Cre13.g605650; evidence: computational

Genes (1): Cre13.g605650

Identifier: PWY1F-353
Synonyms: glycine betaine biosynthesis
Pathway class: Betaine Biosynthesis
Linked pathways: choline -> choline biosynthesis I
Evidence: computational

Summary:
Supporting evidence for this pathway in Chlamydomonas reinhardtii: This pathway is on the list of Accept-If-Predicted Pathways (AIPP) generated for the COMET project, which includes pathways that are present widely throughout the plant kingdom. The AIPP list contains pathways that are automatically accepted if they are predicted for any plant species database. However, AIPP pathways are not automatically imported into databases if they are not predicted by the Pathologic program.

Summary from MetaCyc:

General Background

Glycine betaine (N,N,N-trimethylglycine) is a very efficient osmolyte found in a wide range of bacteria and plants, where it is accumulated at high cytoplasmic concentrations in response to osmotic stress, to act as an osmoprotectant. In addition to its osmoprotectant activity, glycine betaine is also a potent protectant against mutagenic compounds [PMID 12730887, 15802867] and radiation-induced damage [PMID 12841603].

Glycine betaine can either be taken up directly from the environment, or synthesized. A common biosynthesis pathway for glycine betaine is from choline, utilizing a two-step pathway with betaine aldehyde as intermediate. This pathway is conserved in bacteria and plants, but shows divergence in the enzymes involved. Gram-negative bacteria, Gram-positive bacteria and higher plants all use a betaine aldehyde dehydrogenase (EC 1.2.1.8) to catalyze the conversion of betaine aldehyde to glycine betaine. The choline-to-betaine aldehyde reaction, however, is divergent: Gram-negative bacteria such as Escherichia coli, Pseudomonas aeruginosa, and Sinorhizobium meliloti utilize a choline dehydrogenase (EC 1.1.99.1) (see glycine betaine biosynthesis I (Gram-negative bacteria)), Gram-positive bacteria, such as Bacillus subtilis, use an alcohol dehydrogenase (EC 1.1.1.1) (see glycine betaine biosynthesis II (Gram-positive bacteria)), while high plants use a choline monooxygenase (EC 1.14.15.7) (this pathway).

Certain Gram-positive bacteria, such as Arthrobacter pascens and Arthrobacter globiformis, as well as the fungus Cylindrocarpon didymun, use yet another enzyme to catalyze this conversion: they use a soluble choline oxidase that catalyzes both steps (see choline degradation II).

There exists at least one more variation for the synthesis of glycine betaine, which is found in several halotolerant bacteria. The pathway was found in Halorhodospira halochloris (previously known as Ectothiorhodospira halochloris) and several other organisms, which synthesize glycine betaine from glycine through a series of methylation reactions [PMID 10896953] (see glycine betaine biosynthesis IV (from glycine)). However, since methylation reactions are among the most energy-consuming processes in nature (the regeneration of one active methyl group of S-adenosylmethionine costs the cell 12 ATP equivalents), it is not surprising that this pathway is less common.

About This Pathway

Glycine betain biosynthesis in plants differs from that in bacteria and animal. Plants convert choline to betaine aldehyde by the activity of choline monooxygenase, a Rieske type iron-sulfur-containing enzyme, whereas bacteria and animals catalyze this reaction utilizing either choline dehydrogenase or choline oxidase.

The two enzymes of this pathway have been characterized in plants including spinach and sugar beet. Arabidopsis is generally considered a non-glycine betaine accumulating plant [PMID 12192001], yet data suggests the endogenous glycine betaine level can be induced by cold acclimation and water stress [PMID 11378169].
